RNA processing > organelle machinery > RNA modification > C-to-U RNA editing > PPR-type RNA editing factor activities > RNA editing factor (SEL1/PDM1)
Daucus carota, MapMan bin assignment (PLAZA 5.0)

Identifier: 16.11.3.3.4.39
Parent bin: RNA processing > organelle machinery > RNA modification > C-to-U RNA editing > PPR-type RNA editing factor activities

Genes assigned to this bin (1):
- DCAR_012728
